Organism: Oryza brachyantha
Source: MapMan bin assignment (PLAZA 5.0)

Genes assigned to this bin (2):
- OB11G16900
- OB0054G10070

MapMan bin: Amino acid metabolism > biosynthesis > pyruvate family > pyruvate-derived amino acids > acetolactate synthase complex > regulatory subunit
Identifier: 4.1.3.2.1.2
Parent bin: Amino acid metabolism > biosynthesis > pyruvate family > pyruvate-derived amino acids > acetolactate synthase complex
